Urea cycle in Paenibacillus glucanolyticus

Class: Nitrogen metabolism. Proteins placed by automatic annotation (unreviewed entries).

Sub-pathway: L-ornithine and urea from L-arginine
Step 1 of 1: arginase (EC 3.5.3.1). Genes: AWU65_19225 (A0A163L8K1)
  L-arginine + H2O = urea + L-ornithine [RHEA:20569]
